Multi-process regulation > phosphatidylinositol and inositol phosphate system > biosynthesis > inositol phosphate kinase activities
Cardamine hirsuta, MapMan bin assignment (PLAZA 5.0)

Identifier: 27.5.1.5
Parent bin: Multi-process regulation > phosphatidylinositol and inositol phosphate system > biosynthesis
Child terms with annotated genes: Multi-process regulation > phosphatidylinositol and inositol phosphate system > biosynthesis > inositol phosphate kinase activities > inositol pentakisphosphate kinase (IPK1) (2); Multi-process regulation > phosphatidylinositol and inositol phosphate system > biosynthesis > inositol phosphate kinase activities > inositol polyphosphate multikinase (IPK2) (2); Multi-process regulation > phosphatidylinositol and inositol phosphate system > biosynthesis > inositol phosphate kinase activities > inositol polyphosphate kinase (ITPK) (4); Multi-process regulation > phosphatidylinositol and inositol phosphate system > biosynthesis > inositol phosphate kinase activities > inositol trisphosphate kinase (ITPK4) (1); Multi-process regulation > phosphatidylinositol and inositol phosphate system > biosynthesis > inositol phosphate kinase activities > bifunctional inositol pyrophosphate kinase and phosphatase (VIP) (2)

Multi-process regulation > phosphatidylinositol and inositol phosphate system > biosynthesis > inositol phosphate kinase activities > inositol pentakisphosphate kinase (IPK1) (2):
CARHR181460 CARHR022450

Multi-process regulation > phosphatidylinositol and inositol phosphate system > biosynthesis > inositol phosphate kinase activities > inositol polyphosphate multikinase (IPK2) (2):
CARHR275520 CARHR205780

Multi-process regulation > phosphatidylinositol and inositol phosphate system > biosynthesis > inositol phosphate kinase activities > inositol polyphosphate kinase (ITPK) (4):
CARHR196400 CARHR241860 CARHR259280 CARHR286330

Multi-process regulation > phosphatidylinositol and inositol phosphate system > biosynthesis > inositol phosphate kinase activities > inositol trisphosphate kinase (ITPK4) (1):
CARHR139150

Multi-process regulation > phosphatidylinositol and inositol phosphate system > biosynthesis > inositol phosphate kinase activities > bifunctional inositol pyrophosphate kinase and phosphatase (VIP) (2):
- CARHR198250
- CARHR075720
